Pathway: Arrhythmogenic right ventricular cardiomyopathy - Ovis aries (sheep)
KEGG pathway oas05412
Organism: Ovis aries (sheep) (Eukaryotes > Animals > Mammals > Artiodactyla)
Projected from a reference pathway through KEGG orthologs, so not all of it need apply to this organism.
Class: Human Diseases > Cardiovascular disease

Arrhythmogenic right ventricular cardiomyopathy (ARVC) is an inherited heart muscle disease that may result in arrhythmia, heart failure, and sudden death. The hallmark pathological findings are progressive myocyte loss and fibrofatty replacement, with a predilection for the right ventricle. A number of genetic studies have identified mutations in various components of the cardiac desmosome that have important roles in the pathogenesis of ARVC. Disruption of desmosomal function by defective proteins might lead to death of myocytes under mechanical stress. The myocardial injury may be accompanied by inflammation. Since regeneration of cardiac myocytes is limited, repair by fibrofatty replacement occurs. Several studies have implicated that desmosome dysfunction results in the delocalization and nuclear translocation of plakoglobin. As a result, competition between plakoglobin and beta-catenin will lead to the inhibition of Wnt/beta-catenin signaling, resulting in a shift from a myocyte fate towards an adipocyte fate of cells. The ryanodine receptor plays a crucial part in electromechanical coupling by control of release of calcium from the sarcoplasmic reticulum into the cytosol. Therefore, defects in this receptor could result in an imbalance of calcium homeostasis that might trigger cell death.

Interactions and regulation (reference wiring, genes placed by orthology):
LAMA1/LAMA2 binds DAG1.
DAG1 binds DAG1.
SSPN binds the complex of SGCD + SGCG/SGCZ + SGCB + SGCA/SGCE.
The complex of SGCD + SGCG/SGCZ + SGCB + SGCA/SGCE binds DAG1.
CAV3 binds NOS1.
NOS1 binds the complex of SNTA1/SNTB2/SNTB1 + DTNA.
Calcium cation activates RYR2.
CDH2 binds CDH2.
CTNNB1 activates TCF7 group (TCF7, TCF7L1, TCF7L2, LEF1).
JUP/114110852 [JUP] activates TCF7 group.
DSC2 has lost its interaction with DSC2.
DSG2 has lost its interaction with DSG2.
DSC2 has lost its interaction with DSG2.
GJA1 binds GJA1.
DSG2 has lost its interaction with DSC2.

Genes:
CTNNB1 (100294600): catenin beta-1 [K02105]
TCF7 (101101980): transcription factor 7 isoform X6 [K02620]
TCF7L1 (100913162): transcription factor 7-like 1 isoform X1 [K04490]
TCF7L2 (101118068): transcription factor 7-like 2 isoform X19 [K04491]
LEF1 (780521): lymphoid enhancer-binding factor 1 isoform X8 [K04492]
CACNA1C (101116562): voltage-dependent L-type calcium channel subunit alpha-1C isoform X6 [K04850]
CACNA1D (101106371): voltage-dependent L-type calcium channel subunit alpha-1D isoform X9 [K04851]
CACNA1F (101104552): voltage-dependent L-type calcium channel subunit alpha-1F isoform X1 [K04853]
CACNA1S (101108767): voltage-dependent L-type calcium channel subunit alpha-1S isoform X1 [K04857]
CACNA2D1 (101123550): voltage-dependent calcium channel subunit alpha-2/delta-1 isoform X1 [K04858]
CACNA2D2 (101115165): voltage-dependent calcium channel subunit alpha-2/delta-2 isoform X3 [K04859]
CACNA2D3 (101105365): voltage-dependent calcium channel subunit alpha-2/delta-3 isoform X3 [K04860]
CACNA2D4 (101116306): voltage-dependent calcium channel subunit alpha-2/delta-4 [K04861]
CACNB1 (101122960): voltage-dependent L-type calcium channel subunit beta-1 isoform X2 [K04862]
CACNB2 (101112498): voltage-dependent L-type calcium channel subunit beta-2 isoform X5 [K04863]
CACNB3 (101104978): voltage-dependent L-type calcium channel subunit beta-3 isoform X3 [K04864]
CACNB4 (101117907): voltage-dependent L-type calcium channel subunit beta-4 isoform X2 [K04865]
CACNG1 (101110606): voltage-dependent calcium channel gamma-1 subunit [K04866]
CACNG2 (101122427): voltage-dependent calcium channel gamma-2 subunit [K04867]
CACNG3 (101105970): voltage-dependent calcium channel gamma-3 subunit [K04868]
CACNG4 (101110347): voltage-dependent calcium channel gamma-4 subunit [K04869]
CACNG5 (105616470): voltage-dependent calcium channel gamma-5 subunit [K04870]
CACNG6 (101118891): voltage-dependent calcium channel gamma-6 subunit isoform X1 [K04871]
CACNG7 (101116675): voltage-dependent calcium channel gamma-7 subunit [K04872]
CACNG8 (105602094): voltage-dependent calcium channel gamma-8 subunit [K04873]
RYR2 (101118500): ryanodine receptor 2 isoform X1 [K04962]
LAMA1 (101102692): laminin subunit alpha-1 isoform X1 [K05637]
LAMA2 (101117424): laminin subunit alpha-2 isoform X1 [K05637]
CTNNA1 (101112313): catenin alpha-1 isoform X3 [K05691]
CTNNA2 (101121501): catenin alpha-2 isoform X1 [K05691]
CTNNA3 (101123346): catenin alpha-3 isoform X5 [K05691]
114110421: LOW QUALITY PROTEIN: catenin alpha-1-like [K05691]
ACTB (443052): actin, cytoplasmic 1 [K05692]
ACTG1 (443340): actin, cytoplasmic 2 [K05692]
ITGB1 (443141): integrin beta-1 precursor [K05719]
SLC8A2 (101102171): sodium/calcium exchanger 2 [K05849]
SLC8A1 (101116716): sodium/calcium exchanger 1 isoform X1 [K05849]
SLC8A3 (101120753): sodium/calcium exchanger 3 isoform X1 [K05849]
ATP2A2 (101104344): sarcoplasmic/endoplasmic reticulum calcium ATPase 2 isoform X2 [K05853; EC 7.2.2.10]
ATP2A3 (101111207): sarcoplasmic/endoplasmic reticulum calcium ATPase 3 isoform X2 [K05853; EC 7.2.2.10]
ATP2A1 (101111766): sarcoplasmic/endoplasmic reticulum calcium ATPase 1 isoform X3 [K05853; EC 7.2.2.10]
DAG1 (101103515): dystroglycan 1 [K06265]
ITGA2B (101115719): integrin alpha-IIb isoform X2 [K06476]
ITGA1 (101114307): integrin alpha-1 isoform X1 [K06480]
ITGA2 (101119848): integrin alpha-2 [K06481]
ITGA3 (101118038): integrin alpha-3 isoform X2 [K06482]
ITGA4 (443499): integrin alpha-4 isoform X1 [K06483]
ITGA5 (443140): integrin alpha-5 isoform X2 [K06484]
ITGA6 (101113656): integrin alpha-6 isoform X1 [K06485]
ITGAV (443143): integrin alpha-V precursor [K06487]
ITGB3 (100423047): integrin beta-3 isoform X2 [K06493]
ITGB4 (101119919): integrin beta-4 isoform X3 [K06525]
ITGA7 (101115445): integrin alpha-7 isoform X1 [K06583]
ITGA8 (101117689): integrin alpha-8 isoform X1 [K06584]
ITGA9 (101109832): integrin alpha-9 isoform X2 [K06585]
ITGA10 (101117377): integrin alpha-10 isoform X3 [K06586]
ITGA11 (101105162): integrin alpha-11 [K06587]
ITGB5 (101120887): integrin beta-5 isoform X1 [K06588]
ITGB6 (443209): integrin beta-6 precursor [K06589]
ITGB7 (101109956): integrin beta-7 isoform X1 [K06590]
ITGB8 (101107517): integrin beta-8 isoform X2 [K06591]
CDH2 (100170321): cadherin-2 [K06736]
GJA1 (101122284): gap junction alpha-1 protein [K07372]
DSG2 (101118655): desmoglein-2 [K07597]
DSC2 (101116192): desmocollin-2 isoform X1 [K07601]
DES (101117308): desmin [K07610]
JUP (101119486): junction plakoglobin isoform X3 [K10056]
114110852: junction plakoglobin-like [K10056]
DSP (101119169): desmoplakin isoform X1 [K10381]
SGCD (101110936): delta-sarcoglycan [K12563]
SGCG (101116584): gamma-sarcoglycan [K12564]
SGCA (101108143): alpha-sarcoglycan [K12565]
SGCB (101113852): beta-sarcoglycan [K12566]
EMD (101109247): emerin [K12569]
LMNA (101107924): lamin [K12641]
PKP2 (101104733): plakophilin 2 [K12642]
CAV3 (101107228): caveolin-3 [K12959]
NOS1 (443533): nitric oxide synthase 1 isoform X1 [K13240; EC 1.14.13.39]
ACTN3 (101115917): alpha-actinin-3 isoform X1 [K21073]
ACTN2 (101116372): alpha-actinin-2 isoform X1 [K21073]
SSPN (101112556): sarcospan [K22194]
SNTA1 (101109469): alpha-syntrophin [K24063]
SNTB2 (101112414): beta-syntrophin [K24064]
SNTB1 (101117171): beta-syntrophin [K24064]
DTNA (101111507): dystrobrevin alpha [K26998]
SGCE (101115114): epsilon-sarcoglycan [K27061]
SGCZ (101122410): zeta-sarcoglycan [K27062]
